Organism: Setaria viridis
Source: MapMan bin assignment (PLAZA 5.0)

Genes assigned to this bin (1):
- LOC117852366 (uncharacterized LOC117852366)

MapMan bin: Nucleotide metabolism > pyrimidines > phosphotransfers > plastidial UMP kinase (PUMPKIN)
Identifier: 6.2.3.2
Parent bin: Nucleotide metabolism > pyrimidines > phosphotransfers
